Pyridoxal 5'-phosphate biosynthesis

Organism: Physcomitrella patens
Source: Plant Reactome R-PPA-1119594; GO: pyridoxal 5'-phosphate biosynthetic process (GO:0042823)

Inferred computationally, by protein orthology, from the curated rice pathway; names of forms and residue numbers follow that pathway's proteins.

Parent pathway: Cofactor biosyntheses

Steps (the source gives no order):

Step 1: 1-deoxy-D-xylulose-5-phosphate synthase
Reaction: D-glyceraldehyde-3-phosphate + PYR => 1-deoxy-D-xylulose 5-phosphate + CO2
Compartment: cytosol
Enzyme or catalyst: Homologues of transketolase (LOC_OS05G33840.1), 1-deoxy-D-xylulose-5-phosphate synthase activity (EC 2.2.1.7)
Where:
  D-glyceraldehyde-3-phosphate = glyceraldehyde 3-phosphate
  PYR = pyruvate
  Homologues of transketolase (LOC_OS05G33840.1) = any of LOC112284739, LOC112273705, LOC112284415, LOC112289028
Leads on, in another pathway, to: 2-C-methyl-D-erythritol-4-phosphate+NADP+->1-deoxy-D-xylulose 5-phosphate+NADPH (in Methylerythritol phosphate pathway)

Step 2: pyridoxal 5'-phosphate synthase
Reaction: PDXP + O2 => H2O2 + PXLP
Compartment: cytosol
Enzyme or catalyst: pyridoxal 5'-phosphate synthase, pyridoxamine phosphate oxidase activity (EC 1.4.3.5)
Where:
  PDXP = pyridoxine 5'-phosphate
  PXLP = pyridoxal 5'-phosphate(2-)
  pyridoxal 5'-phosphate synthase = any of LOC112284260, Homologues of pyridoxamine 5'-phosphate oxidase family protein (LOC_OS02G05500.1), LOC112279055
  Homologues of pyridoxamine 5'-phosphate oxidase family protein (LOC_OS02G05500.1) = any of LOC112272674, LOC112295595

Participating genes (8): LOC112272674, LOC112273705, LOC112279055, LOC112284260, LOC112284415, LOC112284739, LOC112289028, LOC112295595